Protoheme biosynthesis in Streptomonospora alba

Class: Porphyrin-containing compound metabolism. Proteins placed by automatic annotation (unreviewed entries).

Member: coproporphyrin ferrochelatase (EC 4.99.1.9). Genes: cpfC (LP52_01880, A0A0C2JN19)
  Fe-coproporphyrin III + 2 H(+) = coproporphyrin III + Fe(2+) [RHEA:49572]
